Organism: Pseudoselenomonas ruminantium. Proteins placed by automatic annotation (unreviewed entries).

Sub-pathway: CTP from cytidine
Step 1 of 3: uridine/cytidine kinase (EC 2.7.1.48). Genes: SAMN02910323_0759 (A0A1K1MGN2)
  uridine + ATP = UMP + ADP + H(+) [RHEA:16825]
  cytidine + ATP = CMP + ADP + H(+) [RHEA:24674]

Pathway: CTP biosynthesis via salvage pathway (pyrimidine metabolism) in Pseudoselenomonas ruminantium.
